MapMan bin: DNA damage response > nucleotide excision repair (NER) > transcription-coupled nucleotide excision repair (TC-NER) > deubiquitinase (UBP12-13)
Species: Anthoceros agrestis
Database: MapMan bin assignment (PLAZA 5.0)
Identifier: 14.6.2.3
Parent bin: DNA damage response > nucleotide excision repair (NER) > transcription-coupled nucleotide excision repair (TC-NER)

Genes assigned to this bin (1):
- AagrBONN_evm.TU.Sc2ySwM_340.1370
